# Protein modification > glycosylation > N-linked glycosylation > complex N-glycan maturation > class-II glucosidase II heterodimer > subunit beta

Organism: Setaria italica
Source: MapMan bin assignment (PLAZA 5.0)

Genes assigned to this bin (1):
- Seita.5G041500

Identifier: 18.1.1.6.2.2
Parent bin: Protein modification > glycosylation > N-linked glycosylation > complex N-glycan maturation > class-II glucosidase II heterodimer
